Organism: Pontibacillus litoralis JSM 072002. Proteins placed by automatic annotation (unreviewed entries).

Member: D-alanine--D-alanine ligase (EC 6.3.2.4). Genes: ddl (N784_02970, A0A0A5G6N6)
  2 D-alanine + ATP = D-alanyl-D-alanine + ADP + phosphate + H(+) [RHEA:11224]
Member: UDP-N-acetylmuramate dehydrogenase (EC 1.3.1.98). Genes: murB (N784_02085, A0A0A5HZV2)
  UDP-N-acetyl-alpha-D-muramate + NADP(+) = UDP-N-acetyl-3-O-(1-carboxyvinyl)-alpha-D-glucosamine + NADPH + H(+) [RHEA:12248]
Member: glutamate racemase (EC 5.1.1.3). Genes: murI (N784_01540, A0A0A5GCY2)
  L-glutamate = D-glutamate [RHEA:12813]
Member: UDP-N-acetylmuramoyl-L-alanine--D-glutamate ligase (EC 6.3.2.9). Genes: murD (N784_07670, A0A0A5G951)
  UDP-N-acetyl-alpha-D-muramoyl-L-alanine + D-glutamate + ATP = UDP-N-acetyl-alpha-D-muramoyl-L-alanyl-D-glutamate + ADP + phosphate + H(+) [RHEA:16429]
Member: UDP-N-acetylglucosamine 1-carboxyvinyltransferase (EC 2.5.1.7). Genes: murA (N784_04745, A0A0A5G061), murA (N784_04590, A0A0A5G5R5)
  phosphoenolpyruvate + UDP-N-acetyl-alpha-D-glucosamine = UDP-N-acetyl-3-O-(1-carboxyvinyl)-alpha-D-glucosamine + phosphate [RHEA:18681]
Member: UDP-N-acetylmuramate--L-alanine ligase (EC 6.3.2.8). Genes: murC (N784_02155, A0A0A5G7N4)
  UDP-N-acetyl-alpha-D-muramate + L-alanine + ATP = UDP-N-acetyl-alpha-D-muramoyl-L-alanine + ADP + phosphate + H(+) [RHEA:23372]
Member: UDP-N-acetylmuramoyl-L-alanyl-D-glutamate--2,6-diaminopimelate ligase (EC 6.3.2.13). Genes: murE (N784_14880, A0A0A5G8P2), murE (N784_07685, A0A0A5HY67)
  UDP-N-acetyl-alpha-D-muramoyl-L-alanyl-D-glutamate + meso-2,6-diaminopimelate + ATP = UDP-N-acetyl-alpha-D-muramoyl-L-alanyl-gamma-D-glutamyl-meso-2,6-diaminopimelate + ADP + phosphate + H(+) [RHEA:23676]
Member: UDP-N-acetylmuramoyl-tripeptide--D-alanyl-D-alanine ligase (EC 6.3.2.10). Genes: murF (N784_07680, A0A0A5G605)
  D-alanyl-D-alanine + UDP-N-acetyl-alpha-D-muramoyl-L-alanyl-gamma-D-glutamyl-meso-2,6-diaminopimelate + ATP = UDP-N-acetyl-alpha-D-muramoyl-L-alanyl-gamma-D-glutamyl-meso-2,6-diaminopimeloyl-D-alanyl-D-alanine + ADP + phosphate + H(+) [RHEA:28374]
Member: phospho-N-acetylmuramoyl-pentapeptide-transferase (EC 2.7.8.13). Genes: mraY (N784_07675, A0A0A5GBS6)
  UDP-N-acetyl-alpha-D-muramoyl-L-alanyl-gamma-D-glutamyl-meso-2,6-diaminopimeloyl-D-alanyl-D-alanine + di-trans,octa-cis-undecaprenyl phosphate = di-trans,octa-cis-undecaprenyl diphospho-N-acetyl-alpha-D-muramoyl-L-alanyl-D-glutamyl-meso-2,6-diaminopimeloyl-D-alanyl-D-alanine + UMP [RHEA:28386]
Member: undecaprenyldiphospho-muramoylpentapeptide beta-N-acetylglucosaminyltransferase (EC 2.4.1.227). Genes: murG (N784_15675, A0A0A5G2M8)
  di-trans,octa-cis-undecaprenyl diphospho-N-acetyl-alpha-D-muramoyl-L-alanyl-D-glutamyl-meso-2,6-diaminopimeloyl-D-alanyl-D-alanine + UDP-N-acetyl-alpha-D-glucosamine = di-trans,octa-cis-undecaprenyl diphospho-[N-acetyl-alpha-D-glucosaminyl-(1->4)]-N-acetyl-alpha-D-muramoyl-L-alanyl-D-glutamyl-meso-2,6-diaminopimeloyl-D-alanyl-D-alanine + UDP + H(+) [RHEA:31227]
Other members. Genes: N784_06315 (A0A0A5FYT8), N784_03070 (A0A0A5G172), N784_14795 (A0A0A5G342), N784_08375 (A0A0A5G3F0), N784_03090 (A0A0A5G474), N784_07695 (A0A0A5G954), N784_07690 (A0A0A5GBI0), N784_00660 (A0A0A5GCG8)

Pathway: peptidoglycan biosynthesis (cell wall biogenesis) in Pontibacillus litoralis JSM 072002.
